MapMan bin: Protein biosynthesis > ribosome biogenesis > rRNA biosynthesis > post-transcriptional rRNA modification > methylation > rRNA adenosine dimethylase (DIM1B)
Species: Petunia axillaris
Database: MapMan bin assignment (PLAZA 5.0)
Identifier: 17.1.1.2.1.2
Parent bin: Protein biosynthesis > ribosome biogenesis > rRNA biosynthesis > post-transcriptional rRNA modification > methylation

Genes assigned to this bin (1):
- Peaxi162Scf00084g01115
